EMBL GEMs Caldanaerovirga acetigignens DSM 18802: Nucleotide Metabolism
Organism: Caldanaerovirga acetigignens DSM 18802
4 reactions and 4 genes.
The model file names no subsystems; reactions are grouped by the subsystem or pathway that their identifiers have in BiGG, VMH, KEGG or MetaCyc, so a group may be only a fragment of its pathway.

reaction | equation | compartment | EC | gene rule | PMID
ADK2: Adenylate kinase (Inorganic triphosphate) | AMP + Inorganic triphosphate ⇌ ADP + Diphosphate | cytosol | 2.7.4.3 | WP_073258332.1 | -
CMPDAi: CMP deaminase | CMP + H+ + H2O → Ammonium + UMP | cytosol | 3.5.4.12 | WP_073257431.1 | -
CTPS1: CTP synthase  NH3 | ATP + Ammonium + UTP → ADP + CTP + 2 H+ + Phosphate | cytosol | 6.3.4.2 | WP_073253691.1 | -
MCSNAH: 5-Methylcytosine aminohydrolase | H+ + H2O + 5-Methylcytosine ⇌ Ammonium + Thymine | cytosol | 3.5.4.1 | WP_073257624.1 | -

Genes: WP_073258332.1, WP_073257431.1, WP_073253691.1, WP_073257624.1